Pathway: Selenocompound metabolism - Martelella sp. AD-3
KEGG pathway maad00450
Organism: Martelella sp. AD-3 (Prokaryotes > Bacteria > Alphaproteobacteria > Martelella)
Projected from a reference pathway through KEGG orthologs, so not all of it need apply to this organism.
Class: Metabolism > Metabolism of other amino acids

[Reactions]
  L-Selenocysteine => L-Alanine + Hydrogen selenide. L-Selenocysteine + Reduced acceptor <=> Hydrogen selenide + L-Alanine + Acceptor (R03599, EC 4.4.1.16). Catalysed by cysteine desulfurase / selenocysteine lyase: AZF01_11315.
  Selenate => Adenylyl selenate. ATP + Selenate <=> Diphosphate + Adenylyl selenate (R04929, EC 2.7.7.4). Catalysed by bifunctional enzyme CysN/CysC: AZF01_09230; sulfate adenylyltransferase subunit 2: AZF01_09235.
  L-Selenocystathionine => Selenohomocysteine. L-Selenocystathionine + H2O <=> Selenohomocysteine + Ammonia + Pyruvate (R04941, EC 4.4.1.13). Catalysed by cysteine-S-conjugate beta-lyase: AZF01_11895; cysteine-S-conjugate beta-lyase: AZF01_07065.
  Selenohomocysteine => L-Selenomethionine. Selenohomocysteine + 5-Methyltetrahydropteroyltri-L-glutamate <=> L-Selenomethionine + Tetrahydropteroyltri-L-glutamate (R09365, EC 2.1.1.13, 2.1.1.14). Catalysed by 5-methyltetrahydrofolate--homocysteine methyltransferase: AZF01_10290; 5-methyltetrahydropteroyltriglutamate--homocysteine methyltransferase: AZF01_20645.
  L-Selenomethionine => Selenomethionyl-tRNA(Met). ATP + L-Selenomethionine + tRNA(Met) <=> AMP + Diphosphate + Selenomethionyl-tRNA(Met) (R04773, EC 6.1.1.10). Catalysed by methionyl-tRNA synthetase: AZF01_08900.
  Selenite => Hydrogen selenide. Hydrogen selenide + 3 NADP+ + 3 H2O <=> Selenite + 3 NADPH + 5 H+ (R03596, EC 1.8.1.9). Catalysed by thioredoxin reductase (NADPH): AZF01_04690.
  Methylselenic acid => Methaneselenol. 2 NADPH + 2 H+ + Methylselenic acid <=> 2 NADP+ + 2 H2O + Methaneselenol (R09372, EC 1.8.1.9). Catalysed by thioredoxin reductase (NADPH): AZF01_04690.
